# Coenzyme metabolism > FMN/FAD biosynthesis > pyrimidine deaminase (PyrD)

Organism: Arabidopsis thaliana
Source: MapMan bin assignment (PLAZA 5.0)

Genes assigned to this bin (1):
- PyrD (Cytidine/deoxycytidylate deaminase family protein)

Identifier: 7.10.4
Parent bin: Coenzyme metabolism > FMN/FAD biosynthesis
